L-serine biosynthesis in Zymomonas mobilis subsp. mobilis ZM4 = ATCC 31821

Class: Amino-acid biosynthesis. Proteins placed by automatic annotation (unreviewed entries).

Sub-pathway: L-serine from 3-phospho-D-glycerate
Step 1 of 3: phosphoglycerate dehydrogenase (EC 1.1.1.95). Genes: ZMO1685 (Q5NLV1)
  (2R)-3-phosphoglycerate + NAD(+) = 3-phosphooxypyruvate + NADH + H(+) [RHEA:12641]
Step 2 of 3: phosphoserine transaminase (EC 2.6.1.52). Genes: ZMO1684 (Q5NLV2)
  O-phospho-L-serine + 2-oxoglutarate = 3-phosphooxypyruvate + L-glutamate [RHEA:14329]
Step 3 of 3: phosphoserine phosphatase (EC 3.1.3.3). Genes: ZMO1137 (Q5NNE9)
  O-phospho-D-serine + H2O = D-serine + phosphate [RHEA:24873]
  O-phospho-L-serine + H2O = L-serine + phosphate [RHEA:21208]
